# RNA processing > RNA homeostasis > NGD No-Go Decay > peptidyl-tRNA hydrolase (VMS1)

Organism: Beta vulgaris subsp. vulgaris
Source: MapMan bin assignment (MapMan store resource 534)

Genes assigned to this bin (1):
- bv1_019730_ozxa

Identifier: 16.4.7.3
Parent bin: RNA processing > RNA homeostasis > NGD No-Go Decay
